Transport in Nitrospira japonica
Subsystem of EMBL GEMs Nitrospira japonica, a genome-scale metabolic model of Nitrospira japonica. It holds 43 reactions and 14 genes.
The model file names no subsystems; reactions are grouped by the subsystem or pathway that their identifiers have in BiGG, VMH, KEGG or MetaCyc, so a group may be only a fragment of its pathway.

1. L arabinitol transport via passive diffusion (ABTt_1)
   L Arabinitol [extracellular space] <-> L Arabinitol [cytosol]

2. L-arabinose transport via proton symport (ARBt2r)
   L-Arabinose [extracellular space] + H+ [extracellular space] <-> L-Arabinose [cytosol] + H+ [cytosol]
   Genes: WP_080887263.1

3. Cadmium transport out via ABC system (CD2abc1), EC 3.6.3.46
   ATP [cytosol] + Cadmium [cytosol] + H2O [cytosol] -> ADP [cytosol] + H+ [cytosol] + Phosphate [cytosol] + Cadmium [extracellular space]
   Genes: WP_080887712.1

4. Cadminum transport out via antiport (CD2t4)
   Cadmium [cytosol] + H+ [extracellular space] + Potassium [extracellular space] -> H+ [cytosol] + Potassium [cytosol] + Cadmium [extracellular space]
   Genes: WP_080888391.1

5. Choline sulfate transport in via ABC system (CHOLSabc_1)
   ATP [cytosol] + H2O [cytosol] + Choline sulfate [extracellular space] -> ADP [cytosol] + H+ [cytosol] + Phosphate [cytosol] + Choline sulfate [cytosol]

6. Citrate transport in via Mn complex (CITt11)
   Citrate [extracellular space] + H+ [extracellular space] + Mn2+ [extracellular space] -> Citrate [cytosol] + H+ [cytosol] + Mn2+ [cytosol]

7. Citrate transport in via Ni complex (CITt12)
   Citrate [extracellular space] + H+ [extracellular space] + Nickel [extracellular space] -> Citrate [cytosol] + H+ [cytosol] + Nickel [cytosol]

8. Citrate transport in via Ca complex (CITt14)
   Calcium [extracellular space] + Citrate [extracellular space] + H+ [extracellular space] -> Calcium [cytosol] + Citrate [cytosol] + H+ [cytosol]

9. Cobalt (Co+2) transport via diffusion (extracellular to cytoplasm) (COBALTt5)
   Co2+ [cytosol] <-> Co2+ [extracellular space]
   Genes: WP_080885718.1

10. Chromate transport out via proton antiport (CRO4t3)
   H+ [extracellular space] + Chromate [cytosol] -> H+ [cytosol] + Chromate [extracellular space]

11. Copper export via ATPase (Cut1), EC 3.6.3.4
   ATP [cytosol] + Cu2+ [cytosol] + H2O [cytosol] -> ADP [cytosol] + H+ [cytosol] + Phosphate [cytosol] + Cu2+ [extracellular space]
   Genes: WP_080886305.1

12. Cys Gly transport in via symport (CYSGLYt2ir)
   Cys-Gly [extracellular space] + H+ [extracellular space] -> Cys-Gly [cytosol] + H+ [cytosol]

13. Dextrin transport in via proton symport (DEXTRINt2)
   H+ [extracellular space] + Dextrin [extracellular space] -> H+ [cytosol] + Dextrin [cytosol]

14. DTMP transport inout via proton symport (DTMPt6)
   DTMP [extracellular space] + H+ [extracellular space] <-> DTMP [cytosol] + H+ [cytosol]

15. Iron (II) transport via ABC system (FE2abc)
   ATP [cytosol] + H2O [cytosol] + Fe2+ [extracellular space] -> ADP [cytosol] + Fe2+ [cytosol] + H+ [cytosol] + Phosphate [cytosol]
   Genes: WP_080886682.1

16. Formate transport in via proton symport (FORt2)
   Formate [extracellular space] + H+ [extracellular space] -> Formate [cytosol] + H+ [cytosol]
   Genes: WP_080888653.1

17. D-galacturonate transport via proton symport, reversible (GALURt2r)
   D-Galacturonate [extracellular space] + H+ [extracellular space] <-> D-Galacturonate [cytosol] + H+ [cytosol]
   Genes: WP_080888215.1

18. D-gluconate transport via proton symport, reversible (GLCNt2r)
   D-Gluconate [extracellular space] + H+ [extracellular space] <-> D-Gluconate [cytosol] + H+ [cytosol]

19. D-glucuronate transport via proton symport, reversible (GLCURt2r)
   D-Glucuronate [extracellular space] + H+ [extracellular space] <-> D-Glucuronate [cytosol] + H+ [cytosol]
   Genes: WP_080888215.1

20. Hexadecanoate transport via proton symport (HDCAt2)
   H+ [extracellular space] + Hexadecanoate (n-C16:0) [extracellular space] -> H+ [cytosol] + Hexadecanoate (n-C16:0) [cytosol]
   Genes: WP_080887342.1

21. Hexadecanoate transport via proton symport (HDCAt2pp)
   H+ [periplasm] + Hexadecanoate (n-C16:0) [periplasm] -> H+ [cytosol] + Hexadecanoate (n-C16:0) [cytosol]
   Genes: WP_080885443.1 or WP_080887342.1

22. Indoleacetaldehyde transport  extracellular (ID3ACALDt)
   Indole 3 acetaldehyde [cytosol] <-> Indole 3 acetaldehyde [extracellular space]

23. L-leucine transport in via sodium symport (LEUt4rpp)
   L-Leucine [periplasm] + Sodium [periplasm] <-> L-Leucine [cytosol] + Sodium [cytosol]

24. MALTHPabc
   ATP [cytosol] + H2O [cytosol] + Maltoheptaose [extracellular space] -> ADP [cytosol] + H+ [cytosol] + Maltoheptaose [cytosol] + Phosphate [cytosol]

25. MAN6P transport inout via proton symport (MAN6Pt6)
   H+ [extracellular space] + D-Mannose 6-phosphate [extracellular space] <-> H+ [cytosol] + D-Mannose 6-phosphate [cytosol]

26. L-methionine transport via ABC system (METabc)
   ATP [cytosol] + H2O [cytosol] + L-Methionine [extracellular space] -> ADP [cytosol] + H+ [cytosol] + L-Methionine [cytosol] + Phosphate [cytosol]

27. Magnesium transport in/out via permease (no H+) (MGt5)
   Magnesium [extracellular space] -> Magnesium [cytosol]
   Genes: WP_080885718.1 or WP_080888667.1

28. Nitrate transport in via proton symport (NO3t2)
   H+ [extracellular space] + Nitrate [extracellular space] -> H+ [cytosol] + Nitrate [cytosol]
   Genes: WP_080886969.1

29. O-antigen unit (O5) translocase (OAO5t3pp)
   H+ [periplasm] + Undecaprenyl diphosphate galactose-rhamnose-mannose-abequose-acetyl [cytosol] -> H+ [cytosol] + Undecaprenyl diphosphate galactose-rhamnose-mannose-abequose-acetyl [periplasm]

30. O-antigen unit (O5) translocase (OAO5t3ex)
   Undecaprenyl diphosphate galactose-rhamnose-mannose-abequose-acetyl [periplasm] -> Undecaprenyl diphosphate galactose-rhamnose-mannose-abequose-acetyl [extracellular space]

31. Octadecanoate transport via proton symport (OCDCAt2)
   H+ [extracellular space] + Octadecanoate (n-C18:0) [extracellular space] -> H+ [cytosol] + Octadecanoate (n-C18:0) [cytosol]
   Genes: WP_080887342.1

32. Octadecanoate transport via proton symport (OCDCAt2pp)
   H+ [periplasm] + Octadecanoate (n-C18:0) [periplasm] -> H+ [cytosol] + Octadecanoate (n-C18:0) [cytosol]
   Genes: WP_080885599.1

33. Octadecenoate transport via proton symport (OCDCEAt2pp)
   H+ [periplasm] + Octadecenoate (n-C18:1) [periplasm] -> H+ [cytosol] + Octadecenoate (n-C18:1) [cytosol]
   Genes: WP_080885599.1

34. Pdima translocase (PDIMAT)
   Phthiocerol dimycocerosate A (Mtb) [cytosol] -> Phthiocerol dimycocerosate A (Mtb) [extracellular space]

35. Phosphate transport via ABC system (PIabc), EC 3.6.3.27
   ATP [cytosol] + H2O [cytosol] + Phosphate [extracellular space] -> ADP [cytosol] + H+ [cytosol] + 2 Phosphate [cytosol]
   Genes: WP_080887205.1

36. QUINtex
   Quinate [extracellular space] <-> Quinate [periplasm]

37. Raffinose transport in via proton symport (RAFFINt2)
   H+ [extracellular space] + Raffinose [extracellular space] -> H+ [cytosol] + Raffinose [cytosol]

38. Sulfur diffusion (St)
   Sulfur [extracellular space] <-> Sulfur [cytosol]
   Genes: none (spontaneous)

39. Thymine transport inout via proton symport (THMt6)
   H+ [extracellular space] + Thymine [extracellular space] <-> H+ [cytosol] + Thymine [cytosol]

40. Tetradecanoate transport via proton symport (TTDCAt2)
   H+ [extracellular space] + Tetradecanoate (n-C14:0) [extracellular space] -> H+ [cytosol] + Tetradecanoate (n-C14:0) [cytosol]
   Genes: WP_080887342.1

41. Tetradecanoate transport via proton symport (TTDCAt2pp)
   H+ [periplasm] + Tetradecanoate (n-C14:0) [periplasm] -> H+ [cytosol] + Tetradecanoate (n-C14:0) [cytosol]

42. Citrate transport in via Zn complex (CITt15)
   Citrate [extracellular space] + H+ [extracellular space] + Zinc [extracellular space] -> Citrate [cytosol] + H+ [cytosol] + Zinc [cytosol]

43. Zinc transport out via antiport (ZN2t4)
   Zinc [cytosol] + H+ [extracellular space] + Potassium [extracellular space] -> H+ [cytosol] + Potassium [cytosol] + Zinc [extracellular space]
   Genes: WP_080888391.1

Genes: WP_080887263.1, WP_080887712.1, WP_080888391.1, WP_080885718.1, WP_080886305.1, WP_080886682.1, WP_080888653.1, WP_080888215.1, WP_080887342.1, WP_080885443.1, WP_080888667.1, WP_080886969.1, WP_080885599.1, WP_080887205.1